XMP biosynthesis via de novo pathway in Niabella soli DSM 19437

Class: Purine metabolism. Proteins placed by automatic annotation (unreviewed entries).

Sub-pathway: XMP from IMP
Step 1 of 1: IMP dehydrogenase (EC 1.1.1.205). Genes: guaB (NIASO_18335, W0F553)
  IMP + NAD(+) + H2O = XMP + NADH + H(+) [RHEA:11708]
